L-threonine biosynthesis in Streptomyces roseochromogenus subsp. oscitans DS 12.976

Class: Amino-acid biosynthesis. Proteins placed by automatic annotation (unreviewed entries).

Sub-pathway: L-threonine from L-aspartate
Step 1 of 5: aspartate kinase (EC 2.7.2.4). Genes: M878_19830 (V6KCA6)
  L-aspartate + ATP = 4-phospho-L-aspartate + ADP [RHEA:23776]
Step 2 of 5: aspartate-semialdehyde dehydrogenase (EC 1.2.1.11). Genes: asd (M878_29935, V6JY25), asd (M878_19825, V6KLD6)
  L-aspartate 4-semialdehyde + phosphate + NADP(+) = 4-phospho-L-aspartate + NADPH + H(+) [RHEA:24284]
Step 3 of 5: homoserine dehydrogenase (EC 1.1.1.3). Genes: M878_13740 (V6KLT0)
  L-homoserine + NAD(+) = L-aspartate 4-semialdehyde + NADH + H(+) [RHEA:15757]
  L-homoserine + NADP(+) = L-aspartate 4-semialdehyde + NADPH + H(+) [RHEA:15761]
Step 4 of 5: homoserine kinase (EC 2.7.1.39). Genes: thrB (M878_13730, V6KLH7)
  L-homoserine + ATP = O-phospho-L-homoserine + ADP + H(+) [RHEA:13985]
Step 5 of 5: threonine synthase (EC 4.2.3.1). Genes: M878_13735 (V6KNN5)
  O-phospho-L-homoserine + H2O = L-threonine + phosphate [RHEA:10840]
